MapMan bin: RNA processing > organelle machinery > RNA modification > tRNA modification > MnmA pathway
Species: Gossypium hirsutum
Database: MapMan bin assignment (PLAZA 5.0)
Identifier: 16.11.3.1.1
Parent bin: RNA processing > organelle machinery > RNA modification > tRNA modification
Child terms with annotated genes: RNA processing > organelle machinery > RNA modification > tRNA modification > MnmA pathway > tRNA thiouridylase (2)

RNA processing > organelle machinery > RNA modification > tRNA modification > MnmA pathway > tRNA thiouridylase (2):
Gohir.A05G069100, Gohir.D05G072000
